Adenosylcobalamin biosynthesis in Hoylesella shahii DSM 15611 = JCM 12083

Class: Cofactor biosynthesis. Proteins placed by automatic annotation (unreviewed entries).

Sub-pathway: adenosylcobalamin from cob(II)yrinate a,c-diamide
Step 2 of 7: corrinoid adenosyltransferase (EC 2.5.1.17). Genes: EJ73_02718 (A0A318HPC4)
  2 cob(II)alamin + reduced [electron-transfer flavoprotein] + 2 ATP = 2 adenosylcob(III)alamin + 2 triphosphate + oxidized [electron-transfer flavoprotein] + 3 H(+) [RHEA:28671]
  2 cob(II)yrinate a,c diamide + reduced [electron-transfer flavoprotein] + 2 ATP = 2 adenosylcob(III)yrinate a,c-diamide + 2 triphosphate + oxidized [electron-transfer flavoprotein] + 3 H(+) [RHEA:11528]
Step 5 of 7: adenosylcobinamide-phosphate guanylyltransferase (EC 2.7.7.62); adenosylcobinamide kinase (EC 2.7.1.156). Genes: EJ73_01311 (A0A318IBV4)
  adenosylcob(III)inamide phosphate + GTP + H(+) = adenosylcob(III)inamide-GDP + diphosphate [RHEA:22712]
  adenosylcob(III)inamide + ATP = adenosylcob(III)inamide phosphate + ADP + H(+) [RHEA:15769]
  adenosylcob(III)inamide + GTP = adenosylcob(III)inamide phosphate + GDP + H(+) [RHEA:15765]
Step 7 of 7: adenosylcobinamide-GDP ribazoletransferase (EC 2.7.8.26). Genes: cobS (EJ73_01309, A0A318HV90)
  alpha-ribazole + adenosylcob(III)inamide-GDP = adenosylcob(III)alamin + GMP + H(+) [RHEA:16049]
  alpha-ribazole 5'-phosphate + adenosylcob(III)inamide-GDP = adenosylcob(III)alamin 5'-phosphate + GMP + H(+) [RHEA:23560]
